Fatty acid activation in Bacillus acidiproducens DSM 23148
Subsystem of EMBL GEMs Bacillus acidiproducens DSM 23148, a genome-scale metabolic model of Bacillus acidiproducens DSM 23148. It holds 3 reactions and 3 genes.
The model file names no subsystems; reactions are grouped by the subsystem or pathway that their identifiers have in BiGG, VMH, KEGG or MetaCyc, so a group may be only a fragment of its pathway.

1. Fatty acid  CoA ligase  hexadecanoate, EC 6.2.1.3
   ATP + CoA + Hexadecanoate (n-C16:0) -> AMP + Palmitoyl-CoA (n-C16:0CoA) + Diphosphate  (cytosol)
   Genes: WP_018662380.1 or WP_018664916.1 or WP_018665122.1

2. Fatty acid  CoA ligase  hexadecenoate
   ATP + CoA + Hexadecenoate (n-C16:1) -> AMP + Hexadecenoyl-CoA (n-C16:1CoA) + Diphosphate  (cytosol)
   Genes: WP_018662380.1 or WP_018664916.1

3. Fatty acid  CoA ligase  octadecenoate
   ATP + CoA + Octadecenoate (n-C18:1) -> AMP + Octadecenoyl-CoA (n-C18:1CoA) + Diphosphate  (cytosol)
   Genes: WP_018662380.1 or WP_018664916.1

Genes: WP_018662380.1, WP_018664916.1, WP_018665122.1